Purine metabolism - Anabaena sp. WA102
KEGG pathway awa00230
Organism: Anabaena sp. WA102 (Prokaryotes > Bacteria > Cyanobacteriota > Anabaena)
Projected from a reference pathway through KEGG orthologs, so not all of it need apply to this organism.
Class: Metabolism > Nucleotide metabolism

## De novo purine biosynthesis, PRPP + glutamine => IMP (module M00048, complete in this genome)
Step 1: 5-Phospho-alpha-D-ribose 1-diphosphate + L-Glutamine => 5-Phosphoribosylamine. 5-Phosphoribosylamine + Diphosphate + L-Glutamate <=> L-Glutamine + 5-Phospho-alpha-D-ribose 1-diphosphate + H2O (R01072, EC 2.4.2.14). Catalysed by amidophosphoribosyltransferase: AA650_11260.
Step 2: 5-Phosphoribosylamine => 5'-Phosphoribosylglycinamide. ATP + 5-Phosphoribosylamine + Glycine <=> ADP + Orthophosphate + 5'-Phosphoribosylglycinamide (R04144, EC 6.3.4.13). Catalysed by phosphoribosylamine---glycine ligase: AA650_13730.
Step 3: 5'-Phosphoribosylglycinamide => 5'-Phosphoribosyl-N-formylglycinamide. 10-Formyltetrahydrofolate + 5'-Phosphoribosylglycinamide <=> Tetrahydrofolate + 5'-Phosphoribosyl-N-formylglycinamide (R04325, EC 2.1.2.2). Catalysed by phosphoribosylglycinamide formyltransferase 1: AA650_24890. Alternatively: Formate + ATP + 5'-Phosphoribosylglycinamide <=> ADP + Orthophosphate + 5'-Phosphoribosyl-N-formylglycinamide (R06974, EC 6.3.1.21). Catalysed by phosphoribosylglycinamide formyltransferase 2: purT (AA650_12780).
Step 4: 5'-Phosphoribosyl-N-formylglycinamide => 2-(Formamido)-N1-(5'-phosphoribosyl)acetamidine. ATP + 5'-Phosphoribosyl-N-formylglycinamide + L-Glutamine + H2O <=> ADP + Orthophosphate + 2-(Formamido)-N1-(5'-phosphoribosyl)acetamidine + L-Glutamate (R04463, EC 6.3.5.3). Catalysed by phosphoribosylformylglycinamidine synthase subunit PurS: AA650_05930; phosphoribosylformylglycinamidine synthase subunit PurQ / glutaminase: AA650_05920; phosphoribosylformylglycinamidine synthase subunit PurL: AA650_11255.
Step 5: 2-(Formamido)-N1-(5'-phosphoribosyl)acetamidine => Aminoimidazole ribotide. ATP + 2-(Formamido)-N1-(5'-phosphoribosyl)acetamidine <=> ADP + Orthophosphate + Aminoimidazole ribotide (R04208, EC 6.3.3.1). Catalysed by phosphoribosylformylglycinamidine cyclo-ligase: AA650_04805.
Step 6: Aminoimidazole ribotide => 5-Carboxyamino-1-(5-phospho-D-ribosyl)imidazole. ATP + Aminoimidazole ribotide + HCO3- <=> ADP + Orthophosphate + 5-Carboxyamino-1-(5-phospho-D-ribosyl)imidazole (R07404, EC 6.3.4.18). Catalysed by 5-(carboxyamino)imidazole ribonucleotide synthase: AA650_06435.
Step 7: 5-Carboxyamino-1-(5-phospho-D-ribosyl)imidazole <=> 1-(5-Phospho-D-ribosyl)-5-amino-4-imidazolecarboxylate (R07405, EC 5.4.99.18). Catalysed by 5-(carboxyamino)imidazole ribonucleotide mutase: AA650_12250.
Step 8: 1-(5-Phospho-D-ribosyl)-5-amino-4-imidazolecarboxylate <=> 1-(5'-Phosphoribosyl)-5-amino-4-(N-succinocarboxamide)-imidazole. ATP + 1-(5-Phospho-D-ribosyl)-5-amino-4-imidazolecarboxylate + L-Aspartate <=> ADP + Orthophosphate + 1-(5'-Phosphoribosyl)-5-amino-4-(N-succinocarboxamide)-imidazole (R04591, EC 6.3.2.6). Catalysed by phosphoribosylaminoimidazole-succinocarboxamide synthase: AA650_22300.
Step 9: 1-(5'-Phosphoribosyl)-5-amino-4-(N-succinocarboxamide)-imidazole <=> 1-(5'-Phosphoribosyl)-5-amino-4-imidazolecarboxamide. 1-(5'-Phosphoribosyl)-5-amino-4-(N-succinocarboxamide)-imidazole <=> Fumarate + 1-(5'-Phosphoribosyl)-5-amino-4-imidazolecarboxamide (R04559, EC 4.3.2.2). Catalysed by adenylosuccinate lyase: AA650_03745.
Step 10: 1-(5'-Phosphoribosyl)-5-amino-4-imidazolecarboxamide => 1-(5'-Phosphoribosyl)-5-formamido-4-imidazolecarboxamide. 10-Formyltetrahydrofolate + 1-(5'-Phosphoribosyl)-5-amino-4-imidazolecarboxamide <=> Tetrahydrofolate + 1-(5'-Phosphoribosyl)-5-formamido-4-imidazolecarboxamide (R04560, EC 2.1.2.3). Catalysed by phosphoribosylaminoimidazolecarboxamide formyltransferase / IMP cyclohydrolase: purH (AA650_12330).
Step 11: 1-(5'-Phosphoribosyl)-5-formamido-4-imidazolecarboxamide <=> IMP. IMP + H2O <=> 1-(5'-Phosphoribosyl)-5-formamido-4-imidazolecarboxamide (R01127, EC 3.5.4.10). Catalysed by phosphoribosylaminoimidazolecarboxamide formyltransferase / IMP cyclohydrolase: purH.

## Adenine ribonucleotide degradation, AMP => Urate (module M00958, complete in this genome)
Step 1: AMP => IMP. Reaction R00181. No gene is listed for this step.
Step 2: IMP => Inosine. IMP + H2O <=> Inosine + Orthophosphate (R01126, EC 3.1.3.5). Catalysed by 5'/3'-nucleotidase: AA650_05685, AA650_11080.
Step 3: From the substrate of step 1: AMP => Adenosine. AMP + H2O <=> Adenosine + Orthophosphate (R00183, EC 3.1.3.5). Catalysed by 5'/3'-nucleotidase: AA650_05685, AA650_11080.
Step 4: Adenosine => Inosine. Adenosine + H2O <=> Inosine + Ammonia (R01560, EC 3.5.4.4). Catalysed by adenosine deaminase: AA650_02955; purine-nucleoside/S-methyl-5'-thioadenosine phosphorylase / adenosine deaminase: AA650_21725.
Step 5: Inosine <=> Hypoxanthine. Inosine + Orthophosphate <=> Hypoxanthine + alpha-D-Ribose 1-phosphate (R01863, EC 2.4.2.1). Catalysed by purine-nucleoside/S-methyl-5'-thioadenosine phosphorylase / adenosine deaminase: AA650_21725.
Step 6: Hypoxanthine => Xanthine. Hypoxanthine + NAD+ + H2O <=> Xanthine + NADH + H+ (R01768, EC 1.17.1.4). Catalysed by xanthine dehydrogenase YagR molybdenum-binding subunit: AA650_22940; xanthine dehydrogenase YagS FAD-binding subunit: AA650_22945; xanthine dehydrogenase YagT iron-sulfur-binding subunit: AA650_22950.
Step 7: Xanthine => Urate. Xanthine + NAD+ + H2O <=> Urate + NADH + H+ (R02103, EC 1.17.1.4). Catalysed by xanthine dehydrogenase YagR molybdenum-binding subunit: AA650_22940; xanthine dehydrogenase YagS FAD-binding subunit: AA650_22945; xanthine dehydrogenase YagT iron-sulfur-binding subunit: AA650_22950.

## Guanine ribonucleotide biosynthesis, IMP => GDP,GTP (module M00050, complete in this genome)
Step 1: IMP => Xanthosine 5'-phosphate. IMP + NAD+ + H2O <=> Xanthosine 5'-phosphate + NADH + H+ (R01130, EC 1.1.1.205). Catalysed by IMP dehydrogenase: AA650_03045.
Step 2: Xanthosine 5'-phosphate => GMP. ATP + Xanthosine 5'-phosphate + Ammonia <=> AMP + Diphosphate + GMP (R01230, EC 6.3.5.2). Catalysed by GMP synthase (glutamine-hydrolysing): guaA (AA650_21750). Alternatively: ATP + Xanthosine 5'-phosphate + L-Glutamine + H2O <=> AMP + Diphosphate + GMP + L-Glutamate (R01231, EC 6.3.5.2). Catalysed by GMP synthase (glutamine-hydrolysing): guaA.
Step 3: GMP <=> GDP. ATP + GMP <=> ADP + GDP (R00332, EC 2.7.4.8). Catalysed by guanylate kinase: AA650_07730.
Step 4: GDP <=> GTP. ATP + GDP <=> ADP + GTP (R00330, EC 2.7.4.6). Catalysed by nucleoside-diphosphate kinase: AA650_09350.

## Adenine ribonucleotide biosynthesis, IMP => ADP,ATP (module M00049, complete in this genome)
Step 1: IMP => N6-(1,2-Dicarboxyethyl)-AMP. GTP + IMP + L-Aspartate <=> GDP + Orthophosphate + N6-(1,2-Dicarboxyethyl)-AMP (R01135, EC 6.3.4.4). Catalysed by adenylosuccinate synthase: AA650_23055.
Step 2: N6-(1,2-Dicarboxyethyl)-AMP => AMP. N6-(1,2-Dicarboxyethyl)-AMP <=> Fumarate + AMP (R01083, EC 4.3.2.2). Catalysed by adenylosuccinate lyase: AA650_03745.
Step 3: AMP <=> ADP. ATP + AMP <=> 2 ADP (R00127, EC 2.7.4.3). Catalysed by adenylate kinase: AA650_06725, AA650_15080.
Step 4: ADP <=> ATP. ATP + NDP <=> ADP + Nucleoside triphosphate (R00331, EC 2.7.4.6). Catalysed by nucleoside-diphosphate kinase: AA650_09350.

## Guanine ribonucleotide degradation, GMP => Urate (module M00959, partly present)
Step 1: GMP => Guanosine. GMP + H2O <=> Guanosine + Orthophosphate (R01227, EC 3.1.3.5). Catalysed by 5'/3'-nucleotidase: AA650_05685, AA650_11080.
Step 2: Guanosine <=> Guanine. Guanosine + Orthophosphate <=> Guanine + alpha-D-Ribose 1-phosphate (R02147, EC 2.4.2.1). Catalysed by purine-nucleoside/S-methyl-5'-thioadenosine phosphorylase / adenosine deaminase: AA650_21725.
Step 3: Guanine => Xanthine. Reaction R01676. No gene is listed for this step.
Step 4: Xanthine => Urate. Reaction R02103 (AA650_22940, AA650_22945, AA650_22950), as in step 7 of module M00958.

## Further reactions
- D-Ribose 5-phosphate => 5-Phospho-alpha-D-ribose 1-diphosphate. ATP + D-Ribose 5-phosphate <=> AMP + 5-Phospho-alpha-D-ribose 1-diphosphate (R01049, EC 2.7.6.1). Catalysed by ribose-phosphate pyrophosphokinase: AA650_12660.
- 1-(5'-Phosphoribosyl)-5-amino-4-imidazolecarboxamide <=> 5-Amino-4-imidazolecarboxyamide. 1-(5'-Phosphoribosyl)-5-amino-4-imidazolecarboxamide + Diphosphate <=> 5-Amino-4-imidazolecarboxyamide + 5-Phospho-alpha-D-ribose 1-diphosphate (R04378, EC 2.4.2.7). Catalysed by adenine phosphoribosyltransferase: AA650_17580.
- Adenine => Hypoxanthine. Adenine + H2O <=> Hypoxanthine + Ammonia (R01244, EC 3.5.4.2). Catalysed by adenine deaminase: AA650_16415, AA650_25715.
- dAMP <=> dADP. ATP + dAMP <=> ADP + dADP (R01547, EC 2.7.4.3). Catalysed by adenylate kinase: AA650_06725, AA650_15080.
- dADP <=> dATP. ATP + dADP <=> ADP + dATP (R01137, EC 2.7.4.6). Catalysed by nucleoside-diphosphate kinase: AA650_09350.
- dAMP <=> Deoxyadenosine. dAMP + H2O <=> Deoxyadenosine + Orthophosphate (R02088, EC 3.1.3.5). Catalysed by 5'/3'-nucleotidase: AA650_05685, AA650_11080.
- Deoxyadenosine => Deoxyinosine. Deoxyadenosine + H2O <=> Deoxyinosine + Ammonia (R02556, EC 3.5.4.4). Catalysed by adenosine deaminase: AA650_02955.
- AMP <=> Adenine. AMP + Diphosphate <=> Adenine + 5-Phospho-alpha-D-ribose 1-diphosphate (R00190, EC 2.4.2.7). Catalysed by adenine phosphoribosyltransferase: AA650_17580.
- Adenosine <=> Adenine. Adenosine + Orthophosphate <=> Adenine + alpha-D-Ribose 1-phosphate (R01561, EC 2.4.2.1). Catalysed by purine-nucleoside/S-methyl-5'-thioadenosine phosphorylase / adenosine deaminase: AA650_21725.
- Xanthosine 5'-phosphate => Xanthosine. Xanthosine 5'-phosphate + H2O <=> Xanthosine + Orthophosphate (R02719, EC 3.1.3.5). Catalysed by 5'/3'-nucleotidase: AA650_05685, AA650_11080.
- Urea => HCO3- + Ammonia. Urea + 2 H2O <=> HCO3- + 2 Ammonia (R13420, EC 3.5.1.5). Catalysed by urease subunit alpha: ureC (AA650_23360); urease subunit beta: AA650_23355; urease subunit gamma: ureA (AA650_23340).
- ADP => P1,P4-Bis(5'-adenosyl)tetraphosphate. ADP + ATP <=> Orthophosphate + P1,P4-Bis(5'-adenosyl)tetraphosphate (R00126, EC 2.7.7.53). Catalysed by sulfate adenylyltransferase (ADP) / ATP adenylyltransferase: AA650_08070.
- ATP => 3',5'-Cyclic AMP. ATP <=> 3',5'-Cyclic AMP + Diphosphate (R00089, EC 4.6.1.1). Catalysed by adenylate cyclase: AA650_01485.
- dGDP <=> dGTP. ATP + dGDP <=> ADP + dGTP (R01857, EC 2.7.4.6). Catalysed by nucleoside-diphosphate kinase: AA650_09350.
- dGTP => dGMP. dGTP + H2O <=> dGMP + Diphosphate (R01855, EC 3.6.1.-). Catalysed by XTP/dITP diphosphohydrolase: AA650_06385.
- dGMP <=> Deoxyguanosine. dGMP + H2O <=> Deoxyguanosine + Orthophosphate (R01968, EC 3.1.3.5). Catalysed by 5'/3'-nucleotidase: AA650_05685, AA650_11080.
- dGMP <=> dGDP. ATP + dGMP <=> ADP + dGDP (R02090, EC 2.7.4.8). Catalysed by guanylate kinase: AA650_07730.
- N6-Succino-2-amino-2'-deoxyadenylate => dZMP. N6-Succino-2-amino-2'-deoxyadenylate <=> dZMP + Fumarate (R12851, EC 4.3.2.2). Catalysed by adenylosuccinate lyase: AA650_03745.
- dZMP => dZDP. dZMP + ATP <=> dZDP + ADP (R12852, EC 2.7.4.8). Catalysed by guanylate kinase: AA650_07730.
- dZDP => dZTP. dZDP + ATP <=> dZTP + ADP (R12853, EC 2.7.4.6). Catalysed by nucleoside-diphosphate kinase: AA650_09350.
- GTP => Guanosine 3'-diphosphate 5'-triphosphate. ATP + GTP <=> AMP + Guanosine 3'-diphosphate 5'-triphosphate (R00429, EC 2.7.6.5). Catalysed by GTP diphosphokinase / guanosine-3',5'-bis(diphosphate) 3'-diphosphatase: AA650_08080.
- Guanosine 3'-diphosphate 5'-triphosphate <=> Guanosine 3',5'-bis(diphosphate). Guanosine 3'-diphosphate 5'-triphosphate + H2O <=> Guanosine 3',5'-bis(diphosphate) + Orthophosphate (R03409, EC 3.6.1.11, 3.6.1.40). Catalysed by exopolyphosphatase / guanosine-5'-triphosphate,3'-diphosphate pyrophosphatase: AA650_02015.
- Guanosine 3',5'-bis(diphosphate) <=> GDP. Guanosine 3',5'-bis(diphosphate) + H2O <=> GDP + Diphosphate (R00336, EC 3.1.7.2). Catalysed by GTP diphosphokinase / guanosine-3',5'-bis(diphosphate) 3'-diphosphatase: AA650_08080.
- GTP => 3',5'-Cyclic GMP. GTP <=> 3',5'-Cyclic GMP + Diphosphate (R00434, EC 4.6.1.1). Catalysed by adenylate cyclase: AA650_01485.
- IDP <=> ITP. ATP + IDP <=> ADP + ITP (R00722, EC 2.7.4.6). Catalysed by nucleoside-diphosphate kinase: AA650_09350.
- ITP => IMP. ITP + H2O <=> IMP + Diphosphate (R00720, EC 3.6.1.66). Catalysed by XTP/dITP diphosphohydrolase: AA650_06385.
- ADP-ribose => D-Ribose 5-phosphate. ADP-ribose + H2O <=> AMP + D-Ribose 5-phosphate (R01054, EC 3.6.1.13, 3.6.1.-). Catalysed by ADP-ribose diphosphatase: AA650_01875.
- XTP => Xanthosine 5'-phosphate. XTP + H2O <=> Xanthosine 5'-phosphate + Diphosphate (R02720, EC 3.6.1.66). Catalysed by XTP/dITP diphosphohydrolase: AA650_06385.
- dIDP <=> dITP. ATP + dIDP <=> ADP + dITP (R03530, EC 2.7.4.6). Catalysed by nucleoside-diphosphate kinase: AA650_09350.
- dITP => 2'-Deoxyinosine 5'-phosphate. dITP + H2O <=> 2'-Deoxyinosine 5'-phosphate + Diphosphate (R03531, EC 3.6.1.66). Catalysed by XTP/dITP diphosphohydrolase: AA650_06385.
- 3'-AMP => Adenosine. 3'-AMP + H2O <=> Adenosine + Orthophosphate (R01562, EC 3.1.3.6). Catalysed by 5'/3'-nucleotidase: AA650_05685, AA650_11080.
- Guanosine 3'-phosphate => Guanosine. Guanosine 3'-phosphate + H2O <=> Guanosine + Orthophosphate (R02148, EC 3.1.3.6). Catalysed by 5'/3'-nucleotidase: AA650_05685, AA650_11080.
- Sulfate => Adenylyl sulfate. ATP + Sulfate <=> Diphosphate + Adenylyl sulfate (R00529, EC 2.7.7.4). Catalysed by sulfate adenylyltransferase: sat (AA650_21035).
- Adenylyl sulfate => P1,P4-Bis(5'-adenosyl)tetraphosphate. Adenylyl sulfate + ATP <=> Sulfate + P1,P4-Bis(5'-adenosyl)tetraphosphate (R01618, EC 2.7.7.53). Catalysed by sulfate adenylyltransferase (ADP) / ATP adenylyltransferase: AA650_08070.

## Compounds on the reference map, across all species
ATP; ADP; CO2; Ammonia; AMP; GDP; Glycine; DNA; GTP; RNA; Glyoxylate; 3'-Phosphoadenylyl sulfate; Adenosine 3',5'-bisphosphate; Sulfate; L-Glutamine; ITP; Urea; IDP; D-Ribose 5-phosphate; 5-Phospho-alpha-D-ribose 1-diphosphate; IMP; dATP; GMP; Adenine; Carbamoyl phosphate; dADP; Oxalate; Adenosine; Adenylyl sulfate; Guanine; Hypoxanthine; dGTP; HCO3-; Inosine; ADP-ribose; Deoxyguanosine; dAMP; dGDP; dGMP; Urate; Xanthine; Guanosine; Allantoate; Deoxyadenosine; 3',5'-Cyclic AMP; (S)-Ureidoglycolate; alpha-D-Ribose 1-phosphate; Xanthosine 5'-phosphate; XTP; Oxalureate; 3',5'-Cyclic GMP; Guanosine 3',5'-bis(diphosphate); P1,P4-Bis(5'-adenosyl)tetraphosphate; P1,P4-Bis(5'-guanosyl) tetraphosphate; dIDP; dITP; 3'-AMP; Oxamate; Xanthosine; (S)-Ureidoglycine; (R)(-)-Allantoin; (S)-Allantoin; 2',3'-Cyclic AMP; N-Formiminoglycine; 5-Phosphoribosylamine; Aminoimidazole ribotide; Adenosine tetraphosphate; Inosine 5'-tetraphosphate; N6-(1,2-Dicarboxyethyl)-AMP; 5'-Phosphoribosylglycinamide; 5-Amino-4-imidazolecarboxyamide; 5'-Phosphoribosyl-N-formylglycinamide; P1,P4-Bis(5'-xanthosyl) tetraphosphate; Guanosine 3'-diphosphate 5'-triphosphate; 2-(Formamido)-N1-(5'-phosphoribosyl)acetamidine; 1-(5'-Phosphoribosyl)-5-amino-4-imidazolecarboxamide; 1-(5'-Phosphoribosyl)-5-formamido-4-imidazolecarboxamide; 1-(5-Phospho-D-ribosyl)-5-amino-4-imidazolecarboxylate; 1-(5'-Phosphoribosyl)-5-amino-4-(N-succinocarboxamide)-imidazole; 5-Aminoimidazole; Deoxyinosine; Urate-3-ribonucleoside; 5-Ureido-4-imidazole carboxylate; 5-Amino-4-imidazole carboxylate; Acetyl adenylate; Guanosine 3'-phosphate; 2',3'-Cyclic GMP; Imidazolone; 2'-Deoxyinosine 5'-phosphate; P1,P3-Bis(5'-adenosyl) triphosphate; 5'-Benzoylphosphoadenosine; 5'-Butyrylphosphoinosine; 5-Hydroxyisourate; 5-Hydroxy-2-oxo-4-ureido-2,5-dihydro-1H-imidazole-5-carboxylate; 5-Carboxyamino-1-(5-phospho-D-ribosyl)imidazole; N6-Succino-2-amino-2'-deoxyadenylate; dZMP; dZDP; dZTP; 8-Hydroxyadenine; 2,8-Dihydroxyadenine

## Modules complete in this genome
- De novo purine biosynthesis, PRPP + glutamine => IMP (M00048)
- Adenine ribonucleotide biosynthesis, IMP => ADP,ATP (M00049)
- Guanine ribonucleotide biosynthesis, IMP => GDP,GTP (M00050)
- PRPP biosynthesis, ribose-5P => PRPP (M00005)
- Adenine ribonucleotide degradation, AMP => Urate (M00958)

## Related pathways
- Pentose phosphate pathway; Arginine biosynthesis; Alanine, aspartate and glutamate metabolism; Glycine, serine and threonine metabolism; Histidine metabolism; Glyoxylate and dicarboxylate metabolism; Thiamine metabolism; Riboflavin metabolism; Folate biosynthesis
